Protoheme biosynthesis in Adlercreutzia mucosicola

Class: Porphyrin-containing compound metabolism. Proteins placed by automatic annotation (unreviewed entries).

Member: coproporphyrin ferrochelatase (EC 4.99.1.9). Genes: hemH (GKZ27_00620, A0A6N8JK13)
  Fe-coproporphyrin III + 2 H(+) = coproporphyrin III + Fe(2+) [RHEA:49572]
